Organism: Fundidesulfovibrio magnetotacticus. Proteins placed by automatic annotation (unreviewed entries).

Other members. Genes: lspA (NNJEOMEG_02076, A0A6V8LRA2)

Pathway: lipoprotein biosynthesis (signal peptide cleavage) (protein modification) in Fundidesulfovibrio magnetotacticus.
